L-lysine biosynthesis via DAP pathway in Paracoccus haeundaensis

Class: Amino-acid biosynthesis. Proteins placed by automatic annotation (unreviewed entries).

Sub-pathway: (S)-tetrahydrodipicolinate from L-aspartate
Step 1 of 4: aspartate kinase (EC 2.7.2.4). Genes: FHD67_12390 (A0A5C4R4H4)
  L-aspartate + ATP = 4-phospho-L-aspartate + ADP [RHEA:23776]
Step 2 of 4: aspartate-semialdehyde dehydrogenase (EC 1.2.1.11). Genes: asd (FHD67_07195, A0A5C4R822)
  L-aspartate 4-semialdehyde + phosphate + NADP(+) = 4-phospho-L-aspartate + NADPH + H(+) [RHEA:24284]
Step 3 of 4: 4-hydroxy-tetrahydrodipicolinate synthase (EC 4.3.3.7). Genes: dapA (FHD67_09170, A0A5C4R6U6)
  L-aspartate 4-semialdehyde + pyruvate = (2S,4S)-4-hydroxy-2,3,4,5-tetrahydrodipicolinate + H2O + H(+) [RHEA:34171]
Step 4 of 4: 4-hydroxy-tetrahydrodipicolinate reductase (EC 1.17.1.8). Genes: dapB (FHD67_07150, A0A5C4R7R5)
  (S)-2,3,4,5-tetrahydrodipicolinate + NADP(+) + H2O = (2S,4S)-4-hydroxy-2,3,4,5-tetrahydrodipicolinate + NADPH + H(+) [RHEA:35331]
  (S)-2,3,4,5-tetrahydrodipicolinate + NAD(+) + H2O = (2S,4S)-4-hydroxy-2,3,4,5-tetrahydrodipicolinate + NADH + H(+) [RHEA:35323]

Sub-pathway: LL-2,6-diaminopimelate from (S)-tetrahydrodipicolinate (succinylase route)
Step 1 of 3: 2,3,4,5-tetrahydropyridine-2,6-dicarboxylate N-succinyltransferase (EC 2.3.1.117). Genes: dapD (FHD67_10265, A0A5C4R5V2)
  (S)-2,3,4,5-tetrahydrodipicolinate + succinyl-CoA + H2O = (S)-2-succinylamino-6-oxoheptanedioate + CoA [RHEA:17325]
Step 3 of 3: succinyl-diaminopimelate desuccinylase (EC 3.5.1.18). Genes: dapE (FHD67_16475, A0A5C4R352)
  N-succinyl-(2S,6S)-2,6-diaminopimelate + H2O = (2S,6S)-2,6-diaminopimelate + succinate [RHEA:22608]

Sub-pathway: DL-2,6-diaminopimelate from LL-2,6-diaminopimelate
Step 1 of 1: diaminopimelate epimerase (EC 5.1.1.7). Genes: dapF (FHD67_03665, A0A5C4R9Q3)
  (2S,6S)-2,6-diaminopimelate = meso-2,6-diaminopimelate [RHEA:15393]

Sub-pathway: L-lysine from DL-2,6-diaminopimelate
Step 1 of 1: diaminopimelate decarboxylase (EC 4.1.1.20). Genes: lysA (FHD67_17895, A0A5C4R1M1)
  meso-2,6-diaminopimelate + H(+) = L-lysine + CO2 [RHEA:15101]
